transport > sugars;major CHO metabolism > degradation > starch
Chlamydomonas reinhardtii, MapMan bin assignment (MapMan 3, JGI v5.5)

Parent bin: transport > sugars;major CHO metabolism > degradation
Child terms with annotated genes: transport > sugars;major CHO metabolism > degradation > starch > transporter (1)

transport > sugars;major CHO metabolism > degradation > starch > transporter (1):
CHLRE_03g206800v5
